# Lipid metabolism > phytosterol biosynthesis > phytosterol esterification > acyl-CoA:cholesterol acyltransferase

Organism: Glycine max
Source: MapMan bin assignment (PLAZA 5.0)

Genes assigned to this bin (12):
Glyma.18G088800, LOC100777374, LOC100803390, LOC100806796, LOC100808398, LOC100809798, LOC100810122, LOC100810651, LOC100812146, LOC100815465, LOC102667540, LOC106796861

Identifier: 5.5.4.2
Parent bin: Lipid metabolism > phytosterol biosynthesis > phytosterol esterification
